RNA degradation - Parasaccharibacter sp. TMW 2.1888
KEGG pathway parz03018
Organism: Parasaccharibacter sp. TMW 2.1888 (Prokaryotes > Bacteria > Alphaproteobacteria > Parasaccharibacter)
Derived from the reference map by orthology, which does not show that the pathway is active here.
Class: Genetic Information Processing > Folding, sorting and degradation

Genes
- DTQ13_01815: RNA pyrophosphohydrolase [K08311; EC 3.6.1.-]
- DTQ13_07105: ribonuclease E/G [K08300; EC 3.1.26.12]
- DTQ13_08265: phosphopyruvate hydratase [K01689; EC 4.2.1.11]
- pnp (DTQ13_06460): polyribonucleotide nucleotidyltransferase [K00962; EC 2.7.7.8]
- DTQ13_01345: ATP-dependent helicase [K11927; EC 5.6.2.7]
- DTQ13_08440: ATP-dependent helicase [K11927; EC 5.6.2.7]
- DTQ13_03300: DEAD/DEAH box helicase [K05592; EC 5.6.2.7]
- recQ (DTQ13_09075): DNA helicase RecQ [K03654; EC 5.6.2.4]
- rho (DTQ13_04285): transcription termination factor Rho [K03628]
- DTQ13_00685: MBL fold metallo-hydrolase [K12574; EC 3.1.-.-]
- DTQ13_05645: molecular chaperone DnaK [K04043]
- groL (DTQ13_07865): chaperonin GroEL [K04077; EC 5.6.1.7]
- hfq (DTQ13_03015): RNA chaperone Hfq [K03666]
- DTQ13_07980: RNA degradosome polyphosphate kinase [K00937; EC 2.7.4.1]
- DTQ13_01825: CCA tRNA nucleotidyltransferase [K00970; EC 2.7.7.19]
